Organism: Rhizobium deserti. Proteins placed by automatic annotation (unreviewed entries).

Sub-pathway: phosphatidylethanolamine from CDP-diacylglycerol
Step 2 of 2: phosphatidylserine decarboxylase (EC 4.1.1.65). Genes: psd (E2F50_09630, A0A4R5UL14)
  a 1,2-diacyl-sn-glycero-3-phospho-L-serine + H(+) = a 1,2-diacyl-sn-glycero-3-phosphoethanolamine + CO2 [RHEA:20828]

Pathway: phosphatidylethanolamine biosynthesis (phospholipid metabolism) in Rhizobium deserti.
